# Xylene degradation - Halarchaeum sp. CBA1220
KEGG pathway halr00622
Organism: Halarchaeum sp. CBA1220 (Prokaryotes > Archaea > Methanobacteriota > Halarchaeum)
Projected from a reference pathway through KEGG orthologs, so not all of it need apply to this organism.
Class: Metabolism > Xenobiotics biodegradation and metabolism

Reactions:
  4-Methylcatechol => 2-Hydroxy-5-methyl-cis,cis-muconic semialdehyde. 4-Methylcatechol + Oxygen <=> 2-Hydroxy-5-methyl-cis,cis-muconic semialdehyde (R05295, EC 1.13.11.2). Catalysed by catechol 2,3-dioxygenase: EFA46_010390.
  2,3-Dihydroxytoluene => 2-Hydroxy-6-keto-2,4-heptadienoate. 2,3-Dihydroxytoluene + Oxygen <=> 2-Hydroxy-6-keto-2,4-heptadienoate (R04089, EC 1.13.11.2). Catalysed by catechol 2,3-dioxygenase: EFA46_010390.
